MapMan bin: Photosynthesis > photophosphorylation > cyclic electron flow > PGR5-PGRL1 complex > component PGR5
Species: Anthoceros agrestis
Database: MapMan bin assignment (PLAZA 5.0)
Identifier: 1.1.6.1.1
Parent bin: Photosynthesis > photophosphorylation > cyclic electron flow > PGR5-PGRL1 complex

Genes assigned to this bin (1):
- AagrBONN_evm.TU.Sc2ySwM_117.3192
